Glycosylphosphatidylinositol-anchor biosynthesis in Rhinolophus ferrumequinum

Class: Glycolipid biosynthesis. Proteins placed by automatic annotation (unreviewed entries).

Member: N-acetylglucosaminylphosphatidylinositol deacetylase (EC 3.5.1.89). Genes: PIGL (A0A671EWR6)
  a 6-(N-acetyl-alpha-D-glucosaminyl)-1-(1,2-diacyl-sn-glycero-3-phospho)-1D-myo-inositol + H2O = a 6-(alpha-D-glucosaminyl)-1-(1,2-diacyl-sn-glycero-3-phospho)-1D-myo-inositol + acetate [RHEA:11660]
Member: phosphatidylinositol N-acetylglucosaminyltransferase (EC 2.4.1.198). Genes: PIGA (A0A671FG26)
  a 1,2-diacyl-sn-glycero-3-phospho-(1D-myo-inositol) + UDP-N-acetyl-alpha-D-glucosamine = a 6-(N-acetyl-alpha-D-glucosaminyl)-1-(1,2-diacyl-sn-glycero-3-phospho)-1D-myo-inositol + UDP + H(+) [RHEA:14789]
Other members. Genes: PIGH (A0A671DRF6), PIGP (A0A671DS72), PIGV (A0A671E333), PIGF (A0A671E5D1), PIGK (A0A671E5G3), PIGU (A0A671EAZ5), PIGO (A0A671EDZ9), PIGW (A0A671EFG5), PIGL (A0A671EWC0), PIGC (A0A671EYY0), PIGN (A0A671F0T8), PIGG (A0A671F6P5), PIGS (A0A671F7K2), PIGX (A0A671FBI4), PIGM (A0A671FTR3)
